A KEGG organism pathway
Organism: Kitasatospora purpeofusca (Prokaryotes > Bacteria > Actinomycetota > Kitasatospora)
The steps and any description are KEGG's general ones. This genome's genes are matched to them by orthology.
Only part of this genome's gene assignments is listed here.

Reactions
- Long-chain trans-2-enoyl-[acyl-carrier protein] => Long-chain acyl-[acyl-carrier protein]. Long-chain acyl-[acyl-carrier protein] + NAD+ <=> Long-chain trans-2-enoyl-[acyl-carrier protein] + NADH + H+ (R13261, EC 1.3.1.118). Catalysed by meromycolic acid enoyl-[acyl-carrier protein] reductase: fabI (ACFCLZ_27780).
- Very-long-chain trans-2-enoyl-[acyl-carrier protein] => Very-long-chain acyl-[acyl-carrier protein]. Very-long-chain acyl-[acyl-carrier protein] + NAD+ <=> Very-long-chain trans-2-enoyl-[acyl-carrier protein] + NADH + H+ (R13265, EC 1.3.1.118). Catalysed by meromycolic acid enoyl-[acyl-carrier protein] reductase: fabI.
- Ultra-long-chain mono-unsaturated trans-2-enoyl-[acyl-carrier protein] => Ultra-long-chain mono-unsaturated acyl-[acyl-carrier protein]. Ultra-long-chain mono-unsaturated acyl-[acyl-carrier protein] + NAD+ <=> Ultra-long-chain mono-unsaturated trans-2-enoyl-[acyl-carrier protein] + NADH + H+ (R13269, EC 1.3.1.118). Catalysed by meromycolic acid enoyl-[acyl-carrier protein] reductase: fabI.
- Ultra-long-chain di-unsaturated trans-2-enoyl-[acyl-carrier protein] => Ultra-long-chain di-unsaturated acyl-[acyl-carrier protein]. Ultra-long-chain di-unsaturated acyl-[acyl-carrier protein] + NAD+ <=> Ultra-long-chain di-unsaturated trans-2-enoyl-[acyl-carrier protein] + NADH + H+ (R13273, EC 1.3.1.118). Catalysed by meromycolic acid enoyl-[acyl-carrier protein] reductase: fabI.

The pathway described above: Mycolic acid biosynthesis - Kitasatospora purpeofusca
KEGG pathway kpur00074
Class: Metabolism > Lipid metabolism
